Secondary metabolism > terpenoids > carotenoid biosynthesis > carotenes
Chara braunii, MapMan bin assignment (PLAZA 5.0)

Identifier: 9.1.6.1
Parent bin: Secondary metabolism > terpenoids > carotenoid biosynthesis
Child terms with annotated genes: Secondary metabolism > terpenoids > carotenoid biosynthesis > carotenes > phytoene synthase (PSY) (2); Secondary metabolism > terpenoids > carotenoid biosynthesis > carotenes > phytoene desaturase (PDS) (1); Secondary metabolism > terpenoids > carotenoid biosynthesis > carotenes > zeta-carotene isomerase (Z-ISO) (1); Secondary metabolism > terpenoids > carotenoid biosynthesis > carotenes > zeta-carotene desaturase (ZDS) (1); Secondary metabolism > terpenoids > carotenoid biosynthesis > carotenes > lycopene beta cyclase (LCY-b) (1); Secondary metabolism > terpenoids > carotenoid biosynthesis > carotenes > carotenoid isomerase (CrtISO) (1)

Secondary metabolism > terpenoids > carotenoid biosynthesis > carotenes > phytoene synthase (PSY) (2):
CBR_g29340, CBR_g21041

Secondary metabolism > terpenoids > carotenoid biosynthesis > carotenes > phytoene desaturase (PDS) (1):
CBR_g29276

Secondary metabolism > terpenoids > carotenoid biosynthesis > carotenes > zeta-carotene isomerase (Z-ISO) (1):
CBR_g17600

Secondary metabolism > terpenoids > carotenoid biosynthesis > carotenes > zeta-carotene desaturase (ZDS) (1):
CBR_g37129

Secondary metabolism > terpenoids > carotenoid biosynthesis > carotenes > lycopene beta cyclase (LCY-b) (1):
CBR_g8999

Secondary metabolism > terpenoids > carotenoid biosynthesis > carotenes > carotenoid isomerase (CrtISO) (1):
CBR_g48125
